AGORA2 Streptococcus parasanguinis ERR2221175: Nucleotide interconversion
Organism: Streptococcus parasanguinis ERR2221175
47 reactions and 24 genes.

1. Adenylate Kinase, EC 2.7.4.3
   AMP + ATP <-> 2 ADP  (cytosol)
   Genes: ERR2221175.contigs.RAST.CDS.686
   Rhea 12976; KEGG R00127; MetaNetX MNXR95450

2. Adenylate Cyclase, EC 4.6.1.1
   ATP -> 3,5-cyclic AMP(1-) + Diphosphate  (cytosol)
   Genes: ERR2221175.contigs.RAST.CDS.1101 or ERR2221175.contigs.RAST.CDS.1101
   Rhea 15392; KEGG R00089; MetaNetX MNXR95444

3. ADPribose Diphosphatase, EC 3.6.1.13
   ADPribose + H2O -> AMP + 2 H+ + alpha-D-Ribose 5-phosphate  (cytosol)
   Genes: ERR2221175.contigs.RAST.CDS.1776
   MetaNetX MNXR95480

4. 3, 5-Bisphosphate Nucleotidase, EC 3.1.3.7, 3.1.3.97
   H2O + adenosine 3,5-bismonophosphate(4-) -> AMP + phosphate  (cytosol)
   Rhea 10043; KEGG R00188; MetaNetX MNXR96321

5. ATPcytidine 5-Phosphotransferase, EC 2.7.1.213, 2.7.1.48
   ATP + Cytidine -> ADP + CMP + H+  (cytosol)
   Genes: ERR2221175.contigs.RAST.CDS.1827
   Rhea 24677; KEGG R00513; MetaNetX MNXR97041

6. cytidine kinase (GTP), EC 2.7.1.213, 2.7.1.48
   Cytidine + GTP -> CMP + GDP + H+  (cytosol)
   Genes: ERR2221175.contigs.RAST.CDS.1827
   Rhea 28165; KEGG R00517; MetaNetX MNXR97042

7. ITPcytidine 5-phosphotransferase, EC 2.7.4.14
   Cytidine + ITP(3-) -> CMP + H+ + IDP(3-)  (cytosol)
   Genes: ERR2221175.contigs.RAST.CDS.514
   MetaNetX MNXR73711

8. Cytidylate Kinase (CMP), EC 2.7.4.14, 2.7.4.25
   ATP + CMP <-> ADP + CDP  (cytosol)
   Genes: ERR2221175.contigs.RAST.CDS.514
   Rhea 11603; KEGG R00512; MetaNetX MNXR97047

9. Ribonucleoside-Diphosphate Reductase (CDP), EC 1.17.4.1
   CDP + Reduced thioredoxin -> dCDP + H2O + Oxidized thioredoxin  (cytosol)
   Genes: ERR2221175.contigs.RAST.CDS.1459 and ERR2221175.contigs.RAST.CDS.1458 and ERR2221175.contigs.RAST.CDS.1222
   KEGG R02024; MetaNetX MNXR104064

10. Cytidylate Kinase (dCMP), EC 2.7.4.13, 2.7.4.14, 2.7.4.25
   ATP + dCMP <-> ADP + dCDP  (cytosol)
   Genes: ERR2221175.contigs.RAST.CDS.514
   Rhea 25097; KEGG R01665; MetaNetX MNXR97053

11. Deoxyguanylate Kinase (dGMP:ATP), EC 2.7.4.12, 2.7.4.13, 2.7.4.8
   ATP + dGMP <-> ADP + dGDP  (cytosol)
   Genes: ERR2221175.contigs.RAST.CDS.781
   Rhea 12700; KEGG R02090; MetaNetX MNXR97320

12. Deoxyuridine Kinase (ATP:Deoxyuridine), EC 2.7.1.145, 2.7.1.21
   ATP + Deoxyuridine -> ADP + dUMP + H+  (cytosol)
   Genes: ERR2221175.contigs.RAST.CDS.941
   Rhea 28209; KEGG R02099; MetaNetX MNXR97817

13. Thymidylate Synthase, EC 2.1.1.45
   dUMP + 5,10-Methylenetetrahydrofolate -> 7,8-Dihydrofolate + dTMP  (cytosol)
   Genes: ERR2221175.contigs.RAST.CDS.1183
   KEGG R02101; MetaNetX MNXR104889

14. DTMP Kinase, EC 2.7.4.12, 2.7.4.13, 2.7.4.9
   ATP + dTMP -> ADP + dTDP  (cytosol)
   Genes: ERR2221175.contigs.RAST.CDS.275
   Rhea 13520; KEGG R02094; MetaNetX MNXR97804

15. Nucleoside-Diphosphate Kinase (ATP:dTDP), EC 2.7.4.6
   ATP + dTDP <-> ADP + dTTP  (cytosol)
   Rhea 27685; KEGG R02093; MetaNetX MNXR101937

16. Deoxyuridine Phosphorylase, EC 2.4.2.1, 2.4.2.2, 2.4.2.3, 2.4.2.4
   Deoxyuridine + phosphate <-> 2-Deoxy-D-ribose 1-phosphate + uracil  (cytosol)
   Genes: (ERR2221175.contigs.RAST.CDS.34 or ERR2221175.contigs.RAST.CDS.37) or ERR2221175.contigs.RAST.CDS.353
   Rhea 22827; KEGG R02484; MetaNetX MNXR97818

17. hypoxanthine dehydrogenase, EC 1.17.1.4
   H2O + Hypoxanthine + NAD+ -> H+ + NADH + Xanthine  (cytosol)
   Genes: ERR2221175.contigs.RAST.CDS.1121
   Rhea 24673; KEGG R01768; MetaNetX MNXR100747

18. Purine-Nucleoside Phosphorylase (Xanthosine), EC 2.4.2.-, 2.4.2.1
   phosphate + xanthosine <-> alpha-D-Ribose 1-phosphate + Xanthine  (cytosol)
   Genes: ERR2221175.contigs.RAST.CDS.37 or ERR2221175.contigs.RAST.CDS.34
   Rhea 27641; KEGG R02297; MetaNetX MNXR103349

19. Purine-Nucleoside Phosphorylase (Adenosine), EC 2.4.2.1
   Adenosine + phosphate <-> Adenine + alpha-D-Ribose 1-phosphate  (cytosol)
   Genes: ERR2221175.contigs.RAST.CDS.37 or ERR2221175.contigs.RAST.CDS.34
   Rhea 27645; KEGG R01561; MetaNetX MNXR103343

20. Nucleoside-Diphosphate Kinase (ATP:GDP), EC 2.7.4.6
   ATP + GDP <-> ADP + GTP  (cytosol)
   Rhea 27689; KEGG R00330; MetaNetX MNXR96119

21. Nucleoside-Diphosphate Kinase (ATP:UDP), EC 2.7.4.6
   ATP + UDP <-> ADP + UTP  (cytosol)
   Rhea 25101; KEGG R00156; MetaNetX MNXR101935

22. CTP Synthase (NH3), EC 6.3.4.2
   ATP + Ammonium + UTP -> ADP + CTP + 2 H+ + phosphate  (cytosol)
   Genes: ERR2221175.contigs.RAST.CDS.319
   Rhea 16600; KEGG R00571; MetaNetX MNXR96944

23. ribonucleoside-triphosphate reductase (CTP), EC 1.17.4.2
   CTP + Reduced thioredoxin -> dCTP + H2O + Oxidized thioredoxin  (cytosol)
   Genes: ERR2221175.contigs.RAST.CDS.394
   KEGG R02022; MetaNetX MNXR104076

24. UTPcytidine 5-phosphotransferase, EC 2.7.1.48
   Cytidine + UTP -> CMP + H+ + UDP  (cytosol)
   Genes: ERR2221175.contigs.RAST.CDS.1827
   MetaNetX MNXR73672

25. ribonucleoside-triphosphate reductase (UTP), EC 1.17.4.2
   Reduced thioredoxin + UTP -> dUTP + H2O + Oxidized thioredoxin  (cytosol)
   Genes: ERR2221175.contigs.RAST.CDS.394
   KEGG R02023; MetaNetX MNXR104079

26. 5-Nucleotidase (dAMP), EC 3.1.3.5, 3.1.3.89
   dAMP(2-) + H2O -> 2-deoxyadenosine + phosphate  (cytosol)
   Genes: ERR2221175.contigs.RAST.CDS.896
   Rhea 29374; KEGG R02088; MetaNetX MNXR102036

27. Deoxyadenosine Deaminase, EC 3.5.4.4
   2-deoxyadenosine + H2O + H+ -> Deoxyinosine + Ammonium  (cytosol)
   Genes: ERR2221175.contigs.RAST.CDS.1818
   Rhea 28193; KEGG R02556; MetaNetX MNXR97076

28. 5-Nucleotidase (AMP), EC 3.1.3.5
   AMP + H2O -> Adenosine + phosphate  (cytosol)
   Genes: ERR2221175.contigs.RAST.CDS.896
   Rhea 29378; KEGG R00183; MetaNetX MNXR102037

29. 5-Nucleotidase (dGMP), EC 3.1.3.5, 3.1.3.89
   dGMP + H2O -> Deoxyguanosine + phosphate  (cytosol)
   Genes: ERR2221175.contigs.RAST.CDS.896
   Rhea 29382; KEGG R01968; MetaNetX MNXR102038

30. Ribonucleoside-Diphosphate Reductase (ADP), EC 1.17.4.1
   ADP + Reduced thioredoxin -> dADP + H2O + Oxidized thioredoxin  (cytosol)
   Genes: ERR2221175.contigs.RAST.CDS.1222 and ERR2221175.contigs.RAST.CDS.1458 and ERR2221175.contigs.RAST.CDS.1459
   KEGG R02017; MetaNetX MNXR104060

31. guanylate kinase (GMPdATP), EC 2.7.4.8
   dATP + GMP <-> dADP + GDP  (cytosol)
   Genes: ERR2221175.contigs.RAST.CDS.781
   MetaNetX MNXR69139

32. ATP:AMP Phosphotransferase Ec:2.7.4.11
   ATP + dAMP(2-) <-> ADP + dADP  (cytosol)
   Genes: ERR2221175.contigs.RAST.CDS.686
   MetaNetX MNXR68634

33. Ribonucleoside-Diphosphate Reductase (GDP), EC 1.17.4.1
   GDP + Reduced thioredoxin -> dGDP + H2O + Oxidized thioredoxin  (cytosol)
   Genes: ERR2221175.contigs.RAST.CDS.1458 and ERR2221175.contigs.RAST.CDS.1459 and ERR2221175.contigs.RAST.CDS.1222
   KEGG R02019; MetaNetX MNXR104062

34. Ribonucleoside-Diphosphate Reductase (UDP), EC 1.17.4.1
   Reduced thioredoxin + UDP -> dUDP + H2O + Oxidized thioredoxin  (cytosol)
   Genes: ERR2221175.contigs.RAST.CDS.1458 and ERR2221175.contigs.RAST.CDS.1459 and ERR2221175.contigs.RAST.CDS.1222
   KEGG R02018; MetaNetX MNXR104066

35. ribonucleoside-triphosphate reductase (ATP), EC 1.17.4.2
   ATP + Reduced thioredoxin -> dATP + H2O + Oxidized thioredoxin  (cytosol)
   Genes: ERR2221175.contigs.RAST.CDS.394
   KEGG R02014; MetaNetX MNXR104070

36. ribonucleoside-triphosphate reductase (GTP), EC 1.17.4.2
   GTP + Reduced thioredoxin -> dGTP + H2O + Oxidized thioredoxin  (cytosol)
   Genes: ERR2221175.contigs.RAST.CDS.394
   KEGG R02020; MetaNetX MNXR104073

37. Nucleoside triphosphate tripolyhydrolase, EC 3.1.5.1
   dGTP + H2O -> Deoxyguanosine + triphosphate(5-)  (cytosol)
   Genes: ERR2221175.contigs.RAST.CDS.997
   MetaNetX MNXR69563

38. adenylate kinase (Inorganic triphosphate), EC 2.7.4.3
   AMP + triphosphate(5-) <-> ADP + Diphosphate  (cytosol)
   Genes: ERR2221175.contigs.RAST.CDS.686
   MetaNetX MNXR480

39. Thymidine Kinase (ATP:Thymidine), EC 2.7.1.145, 2.7.1.21
   ATP + Thymidine -> ADP + dTMP + H+  (cytosol)
   Genes: ERR2221175.contigs.RAST.CDS.941
   KEGG R01567; MetaNetX MNXR104885

40. UMP Kinase, EC 2.7.4.14, 2.7.4.22, 2.7.4.4
   ATP + UMP <-> ADP + UDP  (cytosol)
   KEGG R00158; MetaNetX MNXR105118

41. Adenylosuccinate Synthase, EC 6.3.4.4
   L-aspartate + GTP + IMP -> N6-(1,2-Dicarboxyethyl)-AMP + GDP + 2 H+ + phosphate  (cytosol)
   Genes: ERR2221175.contigs.RAST.CDS.1148
   Rhea 15756; KEGG R01135; MetaNetX MNXR95495

42. Guanylate Kinase (GMP:ATP), EC 2.7.4.8
   ATP + GMP <-> ADP + GDP  (cytosol)
   Genes: ERR2221175.contigs.RAST.CDS.781
   Rhea 20783; KEGG R00332; MetaNetX MNXR100144

43. GMP Reductase, EC 1.7.1.7
   GMP + 2 H+ + NADPH -> IMP + NADP+ + Ammonium  (cytosol)
   Genes: ERR2221175.contigs.RAST.CDS.947
   Rhea 17188; KEGG R01134; MetaNetX MNXR100382

44. IMP Dehydrogenase, EC 1.1.1.205
   H2O + IMP + NAD+ -> H+ + NADH + Xanthosine 5-phosphate  (cytosol)
   Genes: ERR2221175.contigs.RAST.CDS.1276
   Rhea 11711; KEGG R01130; MetaNetX MNXR100830

45. GMP Synthase, EC 6.3.5.2
   ATP + L-glutamine + H2O + Xanthosine 5-phosphate -> AMP + L-glutamate + GMP + 2 H+ + Diphosphate  (cytosol)
   Rhea 11683; KEGG R01231; MetaNetX MNXR100384

46. 5-Nucleotidase (GMP), EC 3.1.3.5
   GMP + H2O -> Guanosine + phosphate  (cytosol)
   Genes: ERR2221175.contigs.RAST.CDS.896
   Rhea 27717; KEGG R01227; MetaNetX MNXR100381

47. 5-Nucleotidase (XMP), EC 3.1.3.5
   H2O + Xanthosine 5-phosphate -> phosphate + xanthosine  (cytosol)
   Genes: ERR2221175.contigs.RAST.CDS.896
   Rhea 28533; KEGG R02719; MetaNetX MNXR102029